A KEGG organism pathway
Organism: Capnocytophaga sputigena (Prokaryotes > Bacteria > Bacteroidota > Capnocytophaga)
Genes are placed on KEGG's reference pathway by orthology. The organism may not use every step.

[Reactions]
* [Dihydrolipoyllysine-residue succinyltransferase] S-glutaryldihydrolipoyllysine => Glutaryl-CoA. Glutaryl-CoA + Enzyme N6-(dihydrolipoyl)lysine <=> CoA + [Dihydrolipoyllysine-residue succinyltransferase] S-glutaryldihydrolipoyllysine (R02571, EC 2.3.1.61). Catalysed by 2-oxoglutarate dehydrogenase E2 component (dihydrolipoamide succinyltransferase): CGC55_12465, CGC55_12690.
* Enzyme N6-(dihydrolipoyl)lysine => Enzyme N6-(lipoyl)lysine. Enzyme N6-(dihydrolipoyl)lysine + NAD+ <=> Enzyme N6-(lipoyl)lysine + NADH + H+ (R07618, EC 1.8.1.4). Catalysed by dihydrolipoyl dehydrogenase: lpdA (CGC55_01995), lpdA (CGC55_04190).

[Compounds on the reference map, across all species]
Acetyl-CoA; 2-Oxoglutarate; Glycine; Succinate; L-Lysine; Thiamin diphosphate; Butanoyl-CoA; Acetoacetate; 2-Oxoadipate; Acetoacetyl-CoA; L-Pipecolate; 5-Aminopentanoate; N6-(L-1,3-Dicarboxypropyl)-L-lysine; (S)-2,3,4,5-Tetrahydropyridine-2-carboxylate; Carnitine; Glutarate; Glutaryl-CoA; D-Lysine; Crotonoyl-CoA; L-2-Aminoadipate; 5-Aminopentanamide; (R)-2-Hydroxyglutarate; (3S)-3,6-Diaminohexanoate; (S)-3-Hydroxybutanoyl-CoA; 4-Trimethylammoniobutanal; 4-Trimethylammoniobutanoate; (3S,5S)-3,5-Diaminohexanoate; Procollagen 5-hydroxy-L-lysine; (3S)-3-Hydroxy-N6,N6,N6-trimethyl-L-lysine; Cadaverine; Protein lysine; N6-Acetyl-L-lysine; 5-Acetamidopentanoate; (S)-2-Hydroxyglutarate; 6-Amino-2-oxohexanoate; 5-Oxopentanoate; 5-Phosphooxy-L-lysine; (S)-5-Amino-3-oxohexanoic acid; N6,N6,N6-Trimethyl-L-lysine; D-Lysopine; L-2-Aminoadipate 6-semialdehyde; Delta1-Piperideine-2-carboxylate; 5-(D-Galactosyloxy)-L-lysine-procollagen; (2R,5S)-2,5-Diaminohexanoate; L-3-Aminobutyryl-CoA; Protein N6-methyl-L-lysine; Protein N6,N6-dimethyl-L-lysine; Protein N6,N6,N6-trimethyl-L-lysine; 6-Acetamido-2-oxohexanoate; 2-Amino-5-oxohexanoate; [Dihydrolipoyllysine-residue succinyltransferase] S-glutaryldihydrolipoyllysine; 5-Aminopentanal; Enzyme N6-(lipoyl)lysine; Enzyme N6-(dihydrolipoyl)lysine; L-Hydroxylysine; 4-Carboxy-1-hydroxybutyryl-ThPP

This pathway is Lysine degradation - Capnocytophaga sputigena.
KEGG pathway cspu00310
Class: Metabolism > Amino acid metabolism

[Related pathways]
* Citrate cycle (TCA cycle); Lysine biosynthesis; Biotin metabolism
